L-alanine degradation via dehydrogenase pathway in Micromonospora phaseoli

Class: Amino-acid degradation. Proteins placed by automatic annotation (unreviewed entries).

Sub-pathway: NH(3) and pyruvate from L-alanine
Step 1 of 1: alanine dehydrogenase (EC 1.4.1.1). Genes: SAMN05443287_11921 (A0A1H7E177)
  L-alanine + NAD(+) + H2O = pyruvate + NH4(+) + NADH + H(+) [RHEA:18405]
